Alginate biosynthesis in Trinickia dabaoshanensis

Class: Glycan biosynthesis. Proteins placed by automatic annotation (unreviewed entries).

Other members. Genes: C0Z18_04235 (A0A2N7VZF5), C0Z18_04230 (A0A2N7VZG8)
